Protoporphyrin-IX biosynthesis in Celeribacter halophilus

Class: Porphyrin-containing compound metabolism. Proteins placed by automatic annotation (unreviewed entries).

Sub-pathway: 5-aminolevulinate from glycine
Step 1 of 1: 5-aminolevulinate synthase (EC 2.3.1.37). Genes: SAMN04488138_102182 (A0A1I3P3F8)
  succinyl-CoA + glycine + H(+) = 5-aminolevulinate + CO2 + CoA [RHEA:12921]

Sub-pathway: coproporphyrinogen-III from 5-aminolevulinate
Step 1 of 4: porphobilinogen synthase (EC 4.2.1.24). Genes: SAMN04488138_10853 (A0A1I3TBL3)
  2 5-aminolevulinate = porphobilinogen + 2 H2O + H(+) [RHEA:24064]
Step 2 of 4: hydroxymethylbilane synthase (EC 2.5.1.61). Genes: hemC (SAMN04488138_11560, A0A1I3VH32)
  4 porphobilinogen + H2O = hydroxymethylbilane + 4 NH4(+) [RHEA:13185]
Step 4 of 4: uroporphyrinogen decarboxylase (EC 4.1.1.37). Genes: hemE (SAMN04488138_11561, A0A1I3VHR7)
  uroporphyrinogen III + 4 H(+) = coproporphyrinogen III + 4 CO2 [RHEA:19865]

Sub-pathway: protoporphyrinogen-IX from coproporphyrinogen-III (AdoMet route)
Step 1 of 1: coproporphyrinogen dehydrogenase (EC 1.3.98.3). Genes: SAMN04488138_11558 (A0A1I3VK00)
  coproporphyrinogen III + 2 S-adenosyl-L-methionine = protoporphyrinogen IX + 2 5'-deoxyadenosine + 2 L-methionine + 2 CO2 [RHEA:15425]

Sub-pathway: protoporphyrin-IX from protoporphyrinogen-IX
Step 1 of 1. Genes: SAMN04488138_10921 (A0A1I3TNY6)
  protoporphyrinogen IX + 3 A = protoporphyrin IX + 3 AH2 [RHEA:62000]
